Organism: Macaca mulatta

Ligands in cell-cell communication lists:
COL11A1: listed by ConnectomeDB2025; inferred from the human pair; PMID 36233024
COL11A2: listed by ConnectomeDB2025; inferred from the human pair; PMID 36233024
COL1A1: listed by ConnectomeDB2025; inferred from the human pair; PMID 12611880, 9659899, 9659900
COL1A2: listed by ConnectomeDB2025; inferred from the human pair; PMID 9659899, 9659900
COL2A1: listed by ConnectomeDB2025; inferred from the human pair; PMID 15544808, 17703188, 9659900
COL3A1: listed by ConnectomeDB2025; inferred from the human pair; PMID 9659900
COL4A1: listed by ConnectomeDB2025; inferred from the human pair; PMID 9659900
COL4A2: listed by ConnectomeDB2025; inferred from the human pair; PMID 9659900
COL4A3: listed by ConnectomeDB2025; inferred from the human pair; PMID 9659900
COL4A4: listed by ConnectomeDB2025; inferred from the human pair; PMID 9659900
COL4A5: listed by ConnectomeDB2025; inferred from the human pair; PMID 9659900
COL4A6: listed by ConnectomeDB2025; inferred from the human pair; PMID 9659900
COL5A1: listed by ConnectomeDB2025; inferred from the human pair; PMID 9659900
COL5A2: listed by ConnectomeDB2025; inferred from the human pair; PMID 9659900
COL5A3: listed by ConnectomeDB2025; inferred from the human pair; PMID 9659900

Receptor: DDR2